Organism: Ostreococcus lucimarinus
Source: MapMan bin assignment (Mercator4 X4, Ensembl Plants 39)

Genes assigned to this bin (2):
- OSTLU_27381 (hypothetical protein)
- OSTLU_47517 (hypothetical protein)

MapMan bin: Coenzyme metabolism > S-adenosyl methionine (SAM) cycle > S-adenosyl methionine synthetase
Identifier: 7.3.1
Parent bin: Coenzyme metabolism > S-adenosyl methionine (SAM) cycle
